Path2Models BMID000000142733: Steroid hormone biosynthesis
Organism: Thielavia heterothallica (strain ATCC 42464 / BCRC 31852 / DSM 1799)
4 reactions and 1 gene.
The model assigns no subsystems; reactions are grouped by the KEGG pathway of their KEGG reaction, so a group may be only a fragment of its pathway. Arrows are two-way because the pipeline did not curate directions.

1. Estradiol-17beta:NAD+ 17-oxidoreductase (MNXR3033_i), EC 1.1.1.51, 1.1.1.62
   H(+) + NADH(2-) + estrone <=> 17beta-estradiol + NAD(+)  (intracellular)
   Genes: MYCTH_2310645
   KEGG R02352

2. Estradiol-17beta:NADP+ 17-oxidoreductase (MNXR3028_i), EC 1.1.1.51, 1.1.1.62
   H(+) + estrone + NADPH <=> 17beta-estradiol + NADP(+)  (intracellular)
   Genes: MYCTH_2310645
   KEGG R02353

3. Estriol:NADP+ 17-oxidoreductase (MNXR5485_i), EC 1.1.1.62
   H(+) + 16alpha-hydroxyestrone + NADPH <=> estriol + NADP(+)  (intracellular)
   Genes: MYCTH_2310645
   KEGG R04682

4. Estriol:NAD+ 17-oxidoreductase (MNXR5586_i), EC 1.1.1.62
   H(+) + NADH(2-) + 16alpha-hydroxyestrone <=> estriol + NAD(+)  (intracellular)
   Genes: MYCTH_2310645
   KEGG R04681